Biotin metabolism - Sphingopyxis terrae subsp. terrae
KEGG pathway ster00780
Organism: Sphingopyxis terrae subsp. terrae (Prokaryotes > Bacteria > Alphaproteobacteria > Sphingopyxis)
Genes are placed on KEGG's reference pathway by orthology. The organism may not use every step.
Class: Metabolism > Metabolism of cofactors and vitamins

Biotin biosynthesis, pimeloyl-ACP/CoA => biotin (module M00123, complete in this genome)
(1) Pimeloyl-[acyl-carrier protein] => 8-Amino-7-oxononanoate. Pimeloyl-[acyl-carrier protein] + L-Alanine <=> 8-Amino-7-oxononanoate + Acyl-carrier protein + CO2 (R10124, EC 2.3.1.47). Catalysed by 8-amino-7-oxononanoate synthase: AOA14_17320.
(2) New starting compound: Pimeloyl-CoA => 8-Amino-7-oxononanoate. Pimeloyl-CoA + L-Alanine <=> 8-Amino-7-oxononanoate + CoA + CO2 (R03210, EC 2.3.1.47). Catalysed by 8-amino-7-oxononanoate synthase: AOA14_17320.
(3) 8-Amino-7-oxononanoate => 7,8-Diaminononanoate. S-Adenosyl-L-methionine + 8-Amino-7-oxononanoate <=> S-Adenosyl-4-methylthio-2-oxobutanoate + 7,8-Diaminononanoate (R03231, EC 2.6.1.62). Catalysed by adenosylmethionine---8-amino-7-oxononanoate aminotransferase: AOA14_17330.
(4) 7,8-Diaminononanoate => Dethiobiotin. ATP + 7,8-Diaminononanoate + CO2 <=> ADP + Orthophosphate + Dethiobiotin (R03182, EC 6.3.3.3). Catalysed by dethiobiotin synthetase: AOA14_17325.
(5) Dethiobiotin => Biotin. Dethiobiotin + Sulfur donor + 2 S-Adenosyl-L-methionine + 2 e- + 2 H+ <=> Biotin + 2 L-Methionine + 2 5'-Deoxyadenosine (R01078, EC 2.8.1.6). Catalysed by biotin synthase: AOA14_16545.

Pimeloyl-ACP biosynthesis, BioC-BioH pathway, malonyl-ACP => pimeloyl-ACP (module M00572, partly present)
(1) Malonyl-[acyl-carrier protein] => Malonyl-[acp] methyl ester. Reaction R09543. No gene is listed for this step.
(2) Malonyl-[acp] methyl ester => 3-Ketoglutaryl-[acp] methyl ester. Malonyl-[acp] methyl ester + Malonyl-[acyl-carrier protein] <=> 3-Ketoglutaryl-[acp] methyl ester + CO2 + Acyl-carrier protein (R10115, EC 2.3.1.179). Catalysed by 3-oxoacyl-[acyl-carrier-protein] synthase II: AOA14_00090.
(3) 3-Ketoglutaryl-[acp] methyl ester => 3-Hydroxyglutaryl-[acp] methyl ester. 3-Ketoglutaryl-[acp] methyl ester + NADPH + H+ <=> 3-Hydroxyglutaryl-[acp] methyl ester + NADP+ (R10116, EC 1.1.1.100). Catalysed by 3-oxoacyl-[acyl-carrier protein] reductase: AOA14_01255, AOA14_02005, AOA14_02700, AOA14_03210, AOA14_04355, AOA14_05340, AOA14_11275, AOA14_13660, AOA14_16185.
(4) 3-Hydroxyglutaryl-[acp] methyl ester => Enoylglutaryl-[acp] methyl ester. 3-Hydroxyglutaryl-[acp] methyl ester <=> Enoylglutaryl-[acp] methyl ester + H2O (R10117, EC 4.2.1.59). Catalysed by 3-hydroxyacyl-[acyl-carrier-protein] dehydratase: AOA14_02085.
(5) Enoylglutaryl-[acp] methyl ester => Glutaryl-[acp] methyl ester. Enoylglutaryl-[acp] methyl ester + NADPH + H+ <=> Glutaryl-[acp] methyl ester + NADP+ (R10118, EC 1.3.1.10). Catalysed by enoyl-[acyl-carrier protein] reductase I: AOA14_12330.
(6) Glutaryl-[acp] methyl ester => 3-Ketopimeloyl-[acp] methyl ester. Glutaryl-[acp] methyl ester + Malonyl-[acyl-carrier protein] <=> 3-Ketopimeloyl-[acp] methyl ester + CO2 + Acyl-carrier protein (R10119, EC 2.3.1.179). Catalysed by 3-oxoacyl-[acyl-carrier-protein] synthase II: AOA14_00090.
(7) 3-Ketopimeloyl-[acp] methyl ester => 3-Hydroxypimeloyl-[acp] methyl ester. 3-Ketopimeloyl-[acp] methyl ester + NADPH + H+ <=> 3-Hydroxypimeloyl-[acp] methyl ester + NADP+ (R10120, EC 1.1.1.100). Catalysed by 3-oxoacyl-[acyl-carrier protein] reductase: AOA14_01255, AOA14_02005, AOA14_02700, AOA14_03210, AOA14_04355, AOA14_05340, AOA14_11275, AOA14_13660, AOA14_16185.
(8) 3-Hydroxypimeloyl-[acp] methyl ester => Enoylpimeloyl-[acp] methyl ester. 3-Hydroxypimeloyl-[acp] methyl ester <=> Enoylpimeloyl-[acp] methyl ester + H2O (R10121, EC 4.2.1.59). Catalysed by 3-hydroxyacyl-[acyl-carrier-protein] dehydratase: AOA14_02085.
(9) Enoylpimeloyl-[acp] methyl ester => Pimeloyl-[acyl-carrier protein] methyl ester. Enoylpimeloyl-[acp] methyl ester + NADPH + H+ <=> Pimeloyl-[acyl-carrier protein] methyl ester + NADP+ (R10122, EC 1.3.1.10). Catalysed by enoyl-[acyl-carrier protein] reductase I: AOA14_12330.
(10) Pimeloyl-[acyl-carrier protein] methyl ester => Pimeloyl-[acyl-carrier protein]. Reaction R09725. No gene is listed for this step.

Further reactions
  8-Amino-7-(carboxyamino)nonanoate => Dethiobiotin. 8-Amino-7-(carboxyamino)nonanoate + ATP <=> Dethiobiotin + ADP + Orthophosphate (R12934, EC 6.3.3.3). Catalysed by dethiobiotin synthetase: AOA14_17325.
  Biotin => Biotinyl-5'-AMP. ATP + Biotin <=> Diphosphate + Biotinyl-5'-AMP (R01074, EC 6.3.4.15). Catalysed by BirA family transcriptional regulator, biotin operon repressor / biotin---[acetyl-CoA-carboxylase] ligase: AOA14_15345.
  Biotinyl-5'-AMP => Holo-[carboxylase]. Biotinyl-5'-AMP + Apo-[carboxylase] <=> AMP + Holo-[carboxylase] (R05145, EC 6.3.4.15). Catalysed by BirA family transcriptional regulator, biotin operon repressor / biotin---[acetyl-CoA-carboxylase] ligase: AOA14_15345.

Other genes on the map
  AOA14_04790: 8-amino-7-oxononanoate synthase [K00654; EC 2.3.1.50]

Modules complete in this genome
  Biotin biosynthesis, pimeloyl-ACP/CoA => biotin (M00123)
